Ubiquinone biosynthesis in Marinobacter nitratireducens

Class: Cofactor biosynthesis. Proteins placed by automatic annotation (unreviewed entries).

Member: chorismate lyase (EC 4.1.3.40). Genes: ubiC (D777_02791, A0A072MZH8)
  chorismate = 4-hydroxybenzoate + pyruvate [RHEA:16505]
Member: 4-hydroxybenzoate polyprenyltransferase (EC 2.5.1.39). Genes: ubiA (D777_02792, A0A072NCM0)
  all-trans-octaprenyl diphosphate + 4-hydroxybenzoate = 4-hydroxy-3-(all-trans-octaprenyl)benzoate + diphosphate [RHEA:27782]
Member: 2-methoxy-6-polyprenyl-1,4-benzoquinol methylase (EC 2.1.1.201); demethylmenaquinone methyltransferase (EC 2.1.1.163). Genes: ubiE (D777_02627, A0A072NC78)
  a 2-methoxy-6-(all-trans-polyprenyl)benzene-1,4-diol + S-adenosyl-L-methionine = a 5-methoxy-2-methyl-3-(all-trans-polyprenyl)benzene-1,4-diol + S-adenosyl-L-homocysteine + H(+) [RHEA:28286]
  a 2-demethylmenaquinol + S-adenosyl-L-methionine = a menaquinol + S-adenosyl-L-homocysteine + H(+) [RHEA:42640]
Member: 4-hydroxy-3-polyprenylbenzoate decarboxylase (EC 4.1.1.98). Genes: ubiD (D777_03402, A0A072MYA0)
  a 4-hydroxy-3-(all-trans-polyprenyl)benzoate + H(+) = a 2-(all-trans-polyprenyl)phenol + CO2 [RHEA:41680]
Member: 3-demethylubiquinol 3-O-methyltransferase (EC 2.1.1.64); 2-polyprenyl-6-hydroxyphenol methylase (EC 2.1.1.222). Genes: ubiG (D777_02089, A0A072NF73)
  a 3-demethylubiquinol + S-adenosyl-L-methionine = a ubiquinol + S-adenosyl-L-homocysteine + H(+) [RHEA:44380]
  a 3-(all-trans-polyprenyl)benzene-1,2-diol + S-adenosyl-L-methionine = a 2-methoxy-6-(all-trans-polyprenyl)phenol + S-adenosyl-L-homocysteine + H(+) [RHEA:31411]
Other members. Genes: ubiK (D777_03443, A0A072MZ39), ubiJ (D777_02628, A0A072MZM6), D777_02643 (A0A072MZN8), ubiB (D777_02629, A0A072N0E4), D777_02820 (A0A072N1P0), ubiV (D777_01500, A0A072N297), ubiU (D777_01499, A0A072N4A3), D777_02642 (A0A072NC90), ubiT (D777_01506, A0A072NFD7)
